Organism: Paxillus involutus ATCC 200175. Proteins placed by automatic annotation (unreviewed entries).

Sub-pathway: acetyl-CoA from acetate
Step 1 of 2: acetate kinase (EC 2.7.2.1). Genes: PAXINDRAFT_116416 (A0A0C9U4C7)
  acetate + ATP = acetyl phosphate + ADP [RHEA:11352]

Pathway: acetyl-CoA biosynthesis (metabolic intermediate biosynthesis) in Paxillus involutus ATCC 200175.
